Pathway: Hedgehog signaling pathway - Mus musculus (house mouse)
KEGG pathway mmu04340
Organism: Mus musculus (house mouse) (Eukaryotes > Animals > Mammals > Rodents)
Class: Environmental Information Processing > Signal transduction

The Hedgehog (Hh) signaling pathway has numerous roles in the control of cell proliferation, tissue patterning, stem cell maintenance and development. The primary cilium is an important center for transduction of the Hedgehog signal in vertebrates. In Hh's absence, the Ptch receptor localizes to the cilium, where it inhibits Smo activation. Gli proteins are phosphorylated by PKA, CKI and GSK3B and partially degraded into truncated Gli repressor form (GliR) that suppresses Hh target gene transcription in the nucleus. In Hh's presence, Ptch disappears from the cilium, and activated Smo contributes to the translocation of the protein complex Gli, Sufu, Kif7 to ciliary tip, where Gli dissociates from the negative regulator Sufu. The production of Gli activator form (GliA) occurs and the increased nuclear accumulation of GliA results in activation transcription of Hh target genes.

## Interactions and regulation
  Ptch1/Ptch2 inhibits Smo.
  Gpr161 activates 3',5'-Cyclic AMP.
  3',5'-Cyclic AMP activates Prkaca/Prkacb.
  Prkaca/Prkacb binds Csnk1g2 group (Csnk1g2, Csnk1d, Csnk1g1, Csnk1e, Csnk1g3, Csnk1a1) and Gsk3b.
  Prkaca/Prkacb activates Gli1/Gli2/Gli3 by phosphorylation.
  Gli1/Gli2/Gli3 binds Sufu and Kif7.
  Dhh/Ihh/Shh binds Disp1.
  Hhatl inhibits Hhat.
  Iqce binds the complex of Efcab7 + Evc/Evc2.
  The complex of Arrb1/Arrb2 + Kif3a activates Gli1/Gli2/Gli3.
  Kif3a binds Arrb1/Arrb2.
  Arrb1/Arrb2 binds Gpr161.
  Hhip inhibits Dhh/Ihh/Shh.
  Dhh/Ihh/Shh activates Ptch1/Ptch2 and Boc group (Boc, Gas1, Lrp2, Cdon).
  Ptch1/Ptch2 binds Boc group.
  Megf8 inhibits Smo.
  Mgrn1 inhibits Smo.
  Mosmo inhibits Smo.
  Evc/Evc2 binds Smo.
  Smo inhibits Prkaca/Prkacb.
  Smo binds Arrb1/Arrb2.
  Grk2/Grk3 binds Csnk1g2 group.
  Grk2/Grk3 activates Smo.
  Csnk1g2 group activates Smo by phosphorylation.
  Gli1/Gli2/Gli3 represses expression of Gli1/Gli2/Gli3, Ptch1/Ptch2, Hhip, Ccnd1/Ccnd2 and Bcl2.
  Cul1 binds Fbxw11/Btrc.
  The complex of Cul1 + Fbxw11/Btrc ubiquitinates Gli1/Gli2/Gli3.
  Smurf2/Smurf1 ubiquitinates Ptch1/Ptch2.
  The complex of Cul3 + Tdpoz7 group (Tdpoz7, Spopfm2, Spop, Tdpoz3, Tdpoz4, Tdpoz5, Spopl) ubiquitinates Sufu.
  Cul3 binds Tdpoz7 group.
  The complex of Tdpoz7 group + Cul3 ubiquitinates Gli1/Gli2/Gli3.
  Gli1/Gli2/Gli3 induces expression of Gli1/Gli2/Gli3, Ptch1/Ptch2, Hhip, Ccnd1/Ccnd2 and Bcl2.

## Genes
  Tdpoz7 (100042761): Td and POZ domain containing 7 [K10523]
  Spopfm2 (100043188): TD and POZ domain containing-like [K10523]
  Csnk1g2 (103236): casein kinase I isoform gamma-2 isoform 2 [K08958; EC 2.7.11.1]
  Fbxw11 (103583): F-box/WD repeat-containing protein 11 isoform b [K03362]
  Csnk1d (104318): casein kinase I isoform delta isoform 1 [K08959; EC 2.7.11.1]
  Arrb1 (109689): beta-arrestin-1 isoform A [K04439]
  Grk2 (110355): beta-adrenergic receptor kinase 1 isoform 1 [K00910; EC 2.7.11.15]
  Boc (117606): brother of CDO precursor [K20020]
  Bcl2 (12043): apoptosis regulator Bcl-2 isoform 1 [K02161]
  Btrc (12234): F-box/WD repeat-containing protein 1A isoform a [K03362]
  Ccnd1 (12443): G1/S-specific cyclin-D1 isoform 2 [K04503]
  Ccnd2 (12444): G1/S-specific cyclin-D2 [K10151]
  Dhh (13363): desert hedgehog protein preproprotein [K11990]
  Gas1 (14451): growth arrest-specific protein 1 [K06232]
  Gli1 (14632): zinc finger protein GLI1 [K16797]
  Gli2 (14633): zinc finger protein GLI2 [K16798]
  Gli3 (14634): transcriptional activator GLI3 [K06230]
  Lrp2 (14725): low-density lipoprotein receptor-related protein 2 precursor [K06233]
  Hhip (15245): hedgehog-interacting protein isoform 1 precursor [K06231]
  Ihh (16147): indian hedgehog protein isoform 1 preproprotein [K11989]
  Kif3a (16568): kinesin-like protein KIF3A isoform 1 [K10394]
  Kif7 (16576): kinesin-like protein KIF7 isoform 1 [K18806]
  Mgrn1 (17237): E3 ubiquitin-protein ligase MGRN1 isoform 2 [K10604; EC 2.3.2.27]
  Prkaca (18747): cAMP-dependent protein kinase catalytic subunit alpha isoform 1 [K04345; EC 2.7.11.11]
  Prkacb (18749): cAMP-dependent protein kinase catalytic subunit beta isoform 1 [K04345; EC 2.7.11.11]
  Ptch1 (19206): protein patched homolog 1 isoform a [K06225]
  Ptch2 (19207): protein patched homolog 2 isoform 1 [K11101]
  Shh (20423): sonic hedgehog protein precursor [K11988]
  Spop (20747): speckle-type POZ protein [K10523]
  Csnk1g1 (214897): casein kinase I isoform gamma-1 [K08958; EC 2.7.11.1]
  Arrb2 (216869): beta-arrestin-2 isoform b [K04439]
  Hhat (226861): protein-cysteine N-palmitoyltransferase HHAT precursor [K24678; EC 2.3.1.-]
  Efcab7 (230500): EF-hand calcium-binding domain-containing protein 7 [K23852]
  Mosmo (233812): modulator of smoothened protein isoform 1 [K23663]
  Sufu (24069): suppressor of fused homolog isoform 2 [K06229]
  Gpr161 (240888): G-protein coupled receptor 161 isoform 2 [K08439]
  Cul3 (26554): cullin-3 isoform 1 [K03869]
  Cul1 (26965): cullin-1 [K03347]
  Megf8 (269878): multiple epidermal growth factor-like domains protein 8 precursor [K23664]
  Csnk1e (27373): casein kinase I isoform epsilon isoform a [K08960; EC 2.7.11.1]
  Smo (319757): protein smoothened precursor [K06226]
  Grk3 (320129): beta-adrenergic receptor kinase 2 isoform 1 [K00910; EC 2.7.11.15]
  Tdpoz3 (399674): TD and POZ domain-containing protein 3 [K10523]
  Tdpoz4 (399675): TD and POZ domain-containing protein 4 [K10523]
  Tdpoz5 (399676): TD and POZ domain-containing protein 5 [K10523]
  Gsk3b (56637): glycogen synthase kinase-3 beta isoform 1 [K03083; EC 2.7.11.26]
  Scube2 (56788): signal peptide, CUB and EGF-like domain-containing protein 2 precursor [K24706]
  Cdon (57810): cell adhesion molecule-related/down-regulated by oncogenes precursor [K20033]
  Evc (59056): evC complex member EVC isoform 1 [K19605]
  Smurf2 (66313): E3 ubiquitin-protein ligase SMURF2 isoform 1 [K04678; EC 2.3.2.26]
  Evc2 (68525): limbin precursor [K19608]
  Disp1 (68897): protein dispatched homolog 1 [K24680]
  Csnk1g3 (70425): casein kinase I isoform gamma-3 [K08958; EC 2.7.11.1]
  Iqce (74239): IQ domain-containing protein E isoform 1 [K24677]
  Hhatl (74770): protein-cysteine N-palmitoyltransferase HHAT-like protein [K24679]
  Smurf1 (75788): E3 ubiquitin-protein ligase SMURF1 isoform 1 [K04678; EC 2.3.2.26]
  Spopl (76857): speckle-type POZ protein-like isoform a [K10523]
  Csnk1a1 (93687): casein kinase I isoform alpha isoform 4 [K08957; EC 2.7.11.1]

## Compounds on the reference map, across all species
3',5'-Cyclic AMP

## Related pathways
  Ubiquitin mediated proteolysis

## References
  Xavier GM et al. Hedgehog receptor function during craniofacial development. Dev Biol 415:198-215 (2016) doi:10.1016/j.ydbio.2016.02.009
  Briscoe J and Therond PP. The mechanisms of Hedgehog signalling and its roles in development and disease. Nat Rev Mol Cell Biol 14:416-29 (2013) doi:10.1038/nrm3598
  Alman BA. The role of hedgehog signalling in skeletal health and disease. Nat Rev Rheumatol 11:552-60 (2015) doi:10.1038/nrrheum.2015.84
  Mooney CJ et al. Hedgehog and Resident Vascular Stem Cell Fate. Stem Cells Int 2015:468428 (2015) doi:10.1155/2015/468428
  Sasai N and Briscoe J. Primary cilia and graded Sonic Hedgehog signaling. Wiley Interdiscip Rev Dev Biol 1:753-72 (2012) doi:10.1002/wdev.43
  Heretsch P et al. Modulators of the hedgehog signaling pathway. Bioorg Med Chem 18:6613-24 (2010) doi:10.1016/j.bmc.2010.07.038
  Anderson E et al. Human limb abnormalities caused by disruption of hedgehog signaling. Trends Genet 28:364-73 (2012) doi:10.1016/j.tig.2012.03.012
  Rohatgi R and Scott MP. Cell biology. Arrestin' movement in cilia. Science 320:1726-7 (2008) doi:10.1126/science.1160448
  Yue S et al. Requirement of Smurf-mediated endocytosis of Patched1 in sonic hedgehog signal reception. Elife 3:e02555 (2014) doi:10.7554/eLife.02555
  Ok CY et al. Aberrant activation of the hedgehog signaling pathway in malignant hematological neoplasms. Am J Pathol 180:2-11 (2012) doi:10.1016/j.ajpath.2011.09.009
  Hsia EY et al. Regulation of Hedgehog signaling by ubiquitination. Front Biol (Beijing) 10:203-220 (2015) doi:10.1007/s11515-015-1343-5
  Pusapati GV et al. CRISPR Screens Uncover Genes that Regulate Target Cell Sensitivity to the Morphogen Sonic Hedgehog. Dev Cell 44:113-129.e8 (2018) doi:10.1016/j.devcel.2017.12.003
  Pusapati GV et al. EFCAB7 and IQCE regulate hedgehog signaling by tethering the EVC-EVC2 complex to the base of primary cilia. Dev Cell 28:483-96 (2014) doi:10.1016/j.devcel.2014.01.021
  Rodgers UR et al. Characterization of Hedgehog Acyltransferase Inhibitors Identifies a Small Molecule Probe for Hedgehog Signaling by Cancer Cells. ACS Chem Biol 11:3256-3262 (2016) doi:10.1021/acschembio.6b00896
